A KEGG organism pathway
Organism: Halomonas piscis (Prokaryotes > Bacteria > other Gammaproteobacteria > Halomonas)
Derived from the reference map by orthology, which does not show that the pathway is active here.

Reactions
Propenoyl-CoA <=> 3-Hydroxypropionyl-CoA. 3-Hydroxypropionyl-CoA <=> Propenoyl-CoA + H2O (R03045, EC 4.2.1.17). Catalysed by 3-hydroxyacyl-CoA dehydrogenase / enoyl-CoA hydratase / 3-hydroxybutyryl-CoA epimerase / enoyl-CoA isomerase: fadB (P1P91_09980).
beta-Alanine => Pantothenate. ATP + (R)-Pantoate + beta-Alanine <=> AMP + Diphosphate + Pantothenate (R02473, EC 6.3.2.1). Catalysed by pantoate--beta-alanine ligase: panC (P1P91_02930).
L-Aspartate => beta-Alanine. L-Aspartate <=> beta-Alanine + CO2 (R00489, EC 4.1.1.11). Catalysed by aspartate 1-decarboxylase: P1P91_02925.
5,6-Dihydrouracil <=> 3-Ureidopropionate. 5,6-Dihydrouracil + H2O <=> 3-Ureidopropionate (R02269, EC 3.5.2.2). Catalysed by dihydropyrimidinase: hydA (P1P91_13255).
3-Ureidopropionate <=> beta-Alanine. 3-Ureidopropionate + H2O <=> beta-Alanine + CO2 + Ammonia (R00905, EC 3.5.1.6). Catalysed by beta-ureidopropionase / N-carbamoyl-L-amino-acid hydrolase: P1P91_13140.
Spermidine => 1,3-Diaminopropane + 4-Aminobutyraldehyde. Spermidine + Oxygen + H2O <=> 1,3-Diaminopropane + 4-Aminobutyraldehyde + Hydrogen peroxide (R01914, EC 1.5.99.6). Catalysed by spermidine dehydrogenase: P1P91_03360.

This pathway is beta-Alanine metabolism - Halomonas piscis.
KEGG pathway hpis00410
Class: Metabolism > Metabolism of other amino acids
